SSX1: predicted functional interactions
Reactome functional interaction network. Organism: Homo sapiens.

SSX1 has a predicted functional interaction (classifier score) with CDCA7L (0.91), LHX4 (0.91), MXI1 (0.91), TLE1 (0.88).